LPS core biosynthesis in Prauserella flavalba

Class: Bacterial outer membrane biogenesis. Proteins placed by automatic annotation (unreviewed entries).

Other members. Genes: BA062_30060 (A0A318LS50)
